Protoheme biosynthesis in [Brevibacterium] flavum

Class: Porphyrin-containing compound metabolism. Proteins placed by automatic annotation (unreviewed entries).

Member: coproporphyrinogen III oxidase (coproporphyrin-forming) (EC 1.3.3.15). Genes: YH66_02440 (A0A0F6WPT3)
  coproporphyrinogen III + 3 O2 = coproporphyrin III + 3 H2O2 [RHEA:43436]
Member: coproporphyrin ferrochelatase (EC 4.99.1.9). Genes: cpfC (YH66_08120, A0A0F6Z590)
  Fe-coproporphyrin III + 2 H(+) = coproporphyrin III + Fe(2+) [RHEA:49572]
